Fatty Acid Degradation in Arenimonas malthae CC JY 1
Subsystem of EMBL GEMs Arenimonas malthae CC JY 1, a genome-scale metabolic model of Arenimonas malthae CC JY 1. It holds 3 reactions and 3 genes.
The model file names no subsystems; reactions are grouped by the subsystem or pathway that their identifiers have in BiGG, VMH, KEGG or MetaCyc, so a group may be only a fragment of its pathway.

reaction | equation | compartment | EC | gene rule | PMID
Acyl-CoA dehydrogenase (butanoyl-CoA) | Crotonoyl-CoA + H+ + NADH => Butanoyl-CoA + NAD+ | cytosol | 1.3.99.2 | WP_043801280.1 | -
Acyl-CoA dehydrogenase (hexanoyl-CoA) | H+ + Trans-Hex-2-enoyl-CoA + NADH => Hexanoyl-CoA (n-C6:0CoA) + NAD+ | cytosol | 1.3.1.44 | WP_043801280.1 or WP_043804016.1 | -
Fatty acid  CoA ligase  tetradecanoate | ATP + CoA + Tetradecanoate (n-C14:0) => AMP + Diphosphate + Tetradecanoyl-CoA (n-C14:0CoA) | cytosol | - | WP_043804215.1 | -

Genes: WP_043801280.1, WP_043804016.1, WP_043804215.1